Organism: Oryza sativa Kitaake
Source: MapMan bin assignment (PLAZA 5.0)

Genes assigned to this bin (18):
OsKitaake01g078000, OsKitaake01g263700, OsKitaake05g271600, OsKitaake06g178200, OsKitaake07g013800, OsKitaake07g013900, OsKitaake07g015100, OsKitaake07g015200, OsKitaake07g015300, OsKitaake07g015500, OsKitaake07g015700, OsKitaake07g015900, OsKitaake10g159900, OsKitaake11g184900, OsKitaake11g185000, OsKitaake11g185200, OsKitaake11g234000, OsKitaake12g178500

MapMan bin: Multi-process regulation > UPR (Unfolded Protein Response) signalling > IRE1-bZIP60 pathway > regulatory mediator (SVB)
Identifier: 27.11.1.3
Parent bin: Multi-process regulation > UPR (Unfolded Protein Response) signalling > IRE1-bZIP60 pathway
